Prostaglandin biosynthesis in Sitophilus oryzae

Class: Lipid metabolism. Proteins placed by automatic annotation (unreviewed entries).

Member: prostaglandin-E synthase (EC 5.3.99.3). Genes: LOC115889905 (A0A6J2YRB9)
  prostaglandin H2 = prostaglandin E2 [RHEA:12893]
  prostaglandin H2 = (12S)-hydroxy-(5Z,8E,10E)-heptadecatrienoate + malonaldehyde [RHEA:48644]
